Pathway: Terpenoid backbone biosynthesis - Paenibacillus konkukensis
KEGG pathway pkp00900
Organism: Paenibacillus konkukensis (Prokaryotes > Bacteria > Bacilli > Paenibacillus)
The steps and any description are KEGG's general ones. This genome's genes are matched to them by orthology.
Class: Metabolism > Metabolism of terpenoids and polyketides

C5 isoprenoid biosynthesis, non-mevalonate pathway (module M00096, complete in this genome):
1. D-Glyceraldehyde 3-phosphate + Pyruvate <=> 1-Deoxy-D-xylulose 5-phosphate. Pyruvate + D-Glyceraldehyde 3-phosphate <=> 1-Deoxy-D-xylulose 5-phosphate + CO2 (R05636, EC 2.2.1.7). Catalysed by 1-deoxy-D-xylulose-5-phosphate synthase: dxs_1 (SK3146_01212).
2. 1-Deoxy-D-xylulose 5-phosphate => 2-C-Methyl-D-erythritol 4-phosphate. 2-C-Methyl-D-erythritol 4-phosphate + NADP+ <=> 1-Deoxy-D-xylulose 5-phosphate + NADPH + H+ (R05688, EC 1.1.1.267). Catalysed by 1-deoxy-D-xylulose-5-phosphate reductoisomerase: dxr (SK3146_06669).
3. 2-C-Methyl-D-erythritol 4-phosphate => 4-(Cytidine 5'-diphospho)-2-C-methyl-D-erythritol. 2-C-Methyl-D-erythritol 4-phosphate + CTP <=> 4-(Cytidine 5'-diphospho)-2-C-methyl-D-erythritol + Diphosphate (R05633, EC 2.7.7.60). Catalysed by 2-C-methyl-D-erythritol 4-phosphate cytidylyltransferase: ispD (SK3146_04222).
4. 4-(Cytidine 5'-diphospho)-2-C-methyl-D-erythritol => 2-Phospho-4-(cytidine 5'-diphospho)-2-C-methyl-D-erythritol. 4-(Cytidine 5'-diphospho)-2-C-methyl-D-erythritol + ATP <=> 2-Phospho-4-(cytidine 5'-diphospho)-2-C-methyl-D-erythritol + ADP (R05634, EC 2.7.1.148). Catalysed by 4-diphosphocytidyl-2-C-methyl-D-erythritol kinase: ispE (SK3146_04162).
5. 2-Phospho-4-(cytidine 5'-diphospho)-2-C-methyl-D-erythritol => 2-C-Methyl-D-erythritol 2,4-cyclodiphosphate. 2-Phospho-4-(cytidine 5'-diphospho)-2-C-methyl-D-erythritol <=> 2-C-Methyl-D-erythritol 2,4-cyclodiphosphate + CMP (R05637, EC 4.6.1.12). Catalysed by 2-C-methyl-D-erythritol 2,4-cyclodiphosphate synthase: ispF (SK3146_04223).
6. 2-C-Methyl-D-erythritol 2,4-cyclodiphosphate => 1-Hydroxy-2-methyl-2-butenyl 4-diphosphate. 2-C-Methyl-D-erythritol 2,4-cyclodiphosphate + 2 Reduced ferredoxin <=> 1-Hydroxy-2-methyl-2-butenyl 4-diphosphate + H2O + 2 Oxidized ferredoxin (R08689, EC 1.17.7.1). Catalysed by (E)-4-hydroxy-3-methylbut-2-enyl-diphosphate synthase: ispG (SK3146_06010). Alternatively: 1-Hydroxy-2-methyl-2-butenyl 4-diphosphate + H2O + Oxidized flavodoxin <=> 2-C-Methyl-D-erythritol 2,4-cyclodiphosphate + Reduced flavodoxin (R10859, EC 1.17.7.3). Catalysed by (E)-4-hydroxy-3-methylbut-2-enyl-diphosphate synthase: ispG.
7. 1-Hydroxy-2-methyl-2-butenyl 4-diphosphate => Isopentenyl diphosphate. 1-Hydroxy-2-methyl-2-butenyl 4-diphosphate + 2 Reduced ferredoxin + 2 H+ <=> Isopentenyl diphosphate + 2 Oxidized ferredoxin + H2O (R05884, EC 1.17.7.4). Catalysed by 4-hydroxy-3-methylbut-2-en-1-yl diphosphate reductase: ispH (SK3146_05319).
8. Isopentenyl diphosphate <=> Dimethylallyl diphosphate (R01123, EC 5.3.3.2). Catalysed by isopentenyl-diphosphate Delta-isomerase: fni (SK3146_01102).

C10-C20 isoprenoid biosynthesis, bacteria (module M00364, complete in this genome):
1. Dimethylallyl diphosphate + Isopentenyl diphosphate => Geranyl diphosphate. Dimethylallyl diphosphate + Isopentenyl diphosphate <=> Diphosphate + Geranyl diphosphate (R01658, EC 2.5.1.1). Catalysed by geranylgeranyl diphosphate synthase, type II: SK3146_01214.
2. Geranyl diphosphate + Isopentenyl diphosphate => trans,trans-Farnesyl diphosphate. Geranyl diphosphate + Isopentenyl diphosphate <=> Diphosphate + trans,trans-Farnesyl diphosphate (R02003, EC 2.5.1.10). Catalysed by geranylgeranyl diphosphate synthase, type II: SK3146_01214.
3. trans,trans-Farnesyl diphosphate + Isopentenyl diphosphate => Geranylgeranyl diphosphate. trans,trans-Farnesyl diphosphate + Isopentenyl diphosphate <=> Diphosphate + Geranylgeranyl diphosphate (R02061, EC 2.5.1.29). Catalysed by geranylgeranyl diphosphate synthase, type II: SK3146_01214.

Further reactions:
- trans-Anhydromevalonate 5-phosphate => Isopentenyl phosphate. trans-Anhydromevalonate 5-phosphate <=> Isopentenyl phosphate + CO2 (R12895, EC 4.1.1.126). Catalysed by flavin prenyltransferase: SK3146_01080.
- 1-Hydroxy-2-methyl-2-butenyl 4-diphosphate => Dimethylallyl diphosphate. Dimethylallyl diphosphate + 2 Oxidized ferredoxin + H2O <=> 1-Hydroxy-2-methyl-2-butenyl 4-diphosphate + 2 Reduced ferredoxin + 2 H+ (R08210, EC 1.17.7.4). Catalysed by 4-hydroxy-3-methylbut-2-en-1-yl diphosphate reductase: ispH.
- trans,trans-Farnesyl diphosphate => di-trans,poly-cis-Undecaprenyl diphosphate. trans,trans-Farnesyl diphosphate + 8 Isopentenyl diphosphate <=> di-trans,poly-cis-Undecaprenyl diphosphate + 8 Diphosphate (R06447, EC 2.5.1.31). Catalysed by undecaprenyl diphosphate synthase: uppS (SK3146_06667).
- trans,trans-Farnesyl diphosphate => all-trans-Heptaprenyl diphosphate. trans,trans-Farnesyl diphosphate + 4 Isopentenyl diphosphate <=> all-trans-Heptaprenyl diphosphate + 4 Diphosphate (R09247, EC 2.5.1.30). Catalysed by heptaprenyl diphosphate synthase component 2: hepT_1 (SK3146_01078).

Modules complete in this genome:
- C10-C20 isoprenoid biosynthesis, bacteria (M00364)
- C5 isoprenoid biosynthesis, non-mevalonate pathway (M00096)
